Organism: Candidatus Phycorickettsia trachydisci, genome GCF_003015145.1 (Alphaproteobacteria); 1 of 5 orthologous groups of one pathway present.

- Lpd, Dihydrolipoyl dehydrogenase (COG1249; EC 1.8.1.4): phytr_RS03510 (WP_106874506.1, 461 aa), phytr_RS04340 (WP_106874654.1, 457 aa)
Not found in this genome: GcvP1 (COG0403), GcvP2 (COG1003), GcvT (COG0404), GcvH (COG0509)

Pathway or system: Glycine cleavage.
